Chorismate biosynthesis in Geosporobacter ferrireducens

Class: Metabolic intermediate biosynthesis. Proteins placed by automatic annotation (unreviewed entries).

Sub-pathway: chorismate from D-erythrose 4-phosphate and phosphoenolpyruvate
Step 2 of 7: 3-dehydroquinate synthase (EC 4.2.3.4). Genes: aroB (Gferi_13430, A0A1D8GHY9)
  7-phospho-2-dehydro-3-deoxy-D-arabino-heptonate = 3-dehydroquinate + phosphate [RHEA:21968]
Step 3 of 7: 3-dehydroquinate dehydratase (EC 4.2.1.10). Genes: aroD (Gferi_13450, A0A1D8GHT6)
  3-dehydroquinate = 3-dehydroshikimate + H2O [RHEA:21096]
Step 4 of 7: shikimate dehydrogenase (NADP(+)) (EC 1.1.1.25); quinate/shikimate dehydrogenase [NAD(P)(+)] (EC 1.1.1.282); quinate/shikimate dehydrogenase (NAD(+)) (EC 1.1.1.24). Genes: aroE (Gferi_13480, A0A1D8GHX2)
  shikimate + NADP(+) = 3-dehydroshikimate + NADPH + H(+) [RHEA:17737]
  shikimate + NAD(+) = 3-dehydroshikimate + NADH + H(+) [RHEA:17741]
  L-quinate + NAD(+) = 3-dehydroquinate + NADH + H(+) [RHEA:22364]
Step 5 of 7: shikimate kinase (EC 2.7.1.71). Genes: aroK (Gferi_13435, A0A1D8GHV2)
  shikimate + ATP = 3-phosphoshikimate + ADP + H(+) [RHEA:13121]
Step 6 of 7: 3-phosphoshikimate 1-carboxyvinyltransferase (EC 2.5.1.19). Genes: aroA (Gferi_07725, A0A1D8GEX9), aroA (Gferi_13415, A0A1D8GQ83)
  3-phosphoshikimate + phosphoenolpyruvate = 5-O-(1-carboxyvinyl)-3-phosphoshikimate + phosphate [RHEA:21256]
Step 7 of 7: chorismate synthase (EC 4.2.3.5). Genes: aroC (Gferi_13425, A0A1D8GHU0)
  5-O-(1-carboxyvinyl)-3-phosphoshikimate = chorismate + phosphate [RHEA:21020]
